EMBL GEMs Nocardia tenerifensis NBRC 101015: genome-scale metabolic model of Nocardia tenerifensis NBRC 101015
Built automatically with CarveMe from the RefSeq genome (Machado et al. 2018, PMID 30192979).

The model has 1711 reactions, 1215 metabolites and 1129 genes. Metabolites by compartment: cytosol 889, periplasm 168, extracellular space 158.
The model file names no subsystems; reactions are grouped by the subsystem or pathway that their identifiers have in BiGG, VMH, KEGG or MetaCyc, so a group may be only a fragment of its pathway.

Subsystems (reactions, genes):
- Exchange and demand reactions: 161, 0
- Cofactor and Prosthetic Group Biosynthesis: 126, 139
- Transport, Inner Membrane: 125, 73
- Alternate Carbon Metabolism: 106, 117
- Nucleotide Salvage Pathway: 103, 87
- Cell Envelope Biosynthesis: 102, 58
- Glycerophospholipid metabolism: 93, 26
- Transport: 82, 87
- Transport, Outer Membrane Porin: 54, 1
- Membrane Lipid Metabolism: 51, 46
- Transport, extracellular: 43, 33
- Arginine and proline metabolism: 41, 48
- Inorganic Ion Transport and Metabolism: 30, 21
- Purine and Pyrimidine Biosynthesis: 21, 28
- Reactions with no subsystem: 21, 16
- Murein Recycling: 20, 19
- Methionine Metabolism: 20, 18
- Valine, leucine, and isoleucine metabolism: 19, 24
- Glycolysis / Gluconeogenesis: 19, 34
- Tyrosine, Tryptophan, and Phenylalanine Metabolism: 19, 20
- Oxidative Phosphorylation: 17, 29
- Folate Metabolism: 17, 15
- Histidine metabolism: 14, 18
- PHAs Metabolism: 14, 2
- Threonine and Lysine Metabolism: 13, 22
- Fatty Acid Metabolism: 13, 10
- Pyruvate metabolism: 12, 17
- Membrane Metabolism: 12, 7
- Aromatic Compound degradation: 12, 10
- Murein Biosynthesis: 12, 5
- Citric Acid Cycle: 11, 18
- Transport, Outer Membrane: 10, 1
- Carbohydrates and related molecules: 10, 6
- Nitrogen metabolism: 10, 13
- Aromatic Compounds Degradation, B Ketoadipate pathway: 9, 9
- Cysteine Metabolism: 9, 15
- Glycine and Serine Metabolism: 9, 12
- Pentose phosphate pathway: 9, 11
- Amino acids and related molecules: 8, 5
- Anaplerotic Reactions: 8, 8
- 4 hydroxyphenylacetate catabolism: 7, 6
- Tyrosine metabolism: 7, 7
- Vitamins and Cofactor Biosynthesis: 7, 5
- Phosphate and sulfur: 7, 1
- Aromatic Compounds Degradation, Toluene Pathway: 6, 4
- Alanine and Aspartate Metabolism: 6, 13
- Sulfur metabolism: 6, 4
- Lysine metabolism: 6, 8
- Sterol Biosynthesis: 6, 3
- Fatty acid activation: 6, 11
- Lipids: 5, 5
- Redox Metabolism: 5, 7
- Methylglyoxal Metabolism: 5, 10
- Valine, leucine and isoleucine degradation: 5, 3
- Glutamate metabolism: 5, 11
- Other Amino Acid Metabolism: 4, 4
- Polyprenyl Metabolism: 4, 1
- Glyoxylate Metabolism: 4, 5
- Glycine, serine, alanine, and threonine metabolism: 4, 3
- Lipopolysaccharide Biosynthesis / Recycling: 4, 0
- 1 2 Propanediol Catabolism: 3, 2
- Aromatic Acid Breakdown: 3, 3
- Fatty Acid Degradation: 3, 11
- Propanoate metabolism: 3, 13
- Nucleotide Metabolism: 3, 3
- Amino Acid Metabolism: 3, 5
- Glycerolipid metabolism: 3, 5
- Glycine, serine and threonine metabolism: 3, 5
- Membrane bioenergetics: 3, 5
- Pyrimidine metabolism: 3, 4
- Fructose and mannose metabolism: 3, 6
- Central Metabolism: 3, 4
- Energy Metabolism: 3, 2
- TCA cycle: 3, 8
- Glycolysis: 2, 1
- Purine synthesis: 2, 1
- Starch and sucrose metabolism: 2, 2
- Butanoate metabolism: 2, 4
- Riboflavin metabolism: 2, 2
- Respiratory chain: 2, 2
- Galactose metabolism: 2, 0
- Glyoxylate and dicarboxylate metabolism: 2, 4
- Calvin cycle/Pentose phosphate pathway: 2, 0
- Putative Transporters: 2, 1
- Channel-type facilitator: 2, 5
- Sugar Metabolism: 2, 1
- NAD Metabolism: 2, 1
- Biomass and maintenance functions: 2, 4
- Gluconeogenesis: 2, 4
- Respiration: 2, 2
- Cofactor Metabolism: 2, 2
- Benzoate degradation: 1, 3
- Urea cycle and metabolism of amino groups: 1, 1
- Carbohydrate Metabolism: 1, 0
- Transport of unknown mechanism: 1, 0
- Thiamine metabolism: 1, 1
- IMP Biosynthesis: 1, 3
- Ubiquinone Biosynthesis: 1, 1
- Urea cycle/amino group metabolism: 1, 1
- Alternate Carbon and Nitrogen source, Amines and Polyamines Metabolism: 1, 2
- Folate biosynthesis: 1, 0
- UTP/CTP de novo Synthesis: 1, 1
- Phenylacetyl-CoA pathway: 1, 3
- Methane metabolism: 1, 2
- Wood Ljungadhl Pathway: 1, 1
- Photosynthesis: 1, 0
- One carbon pool by folate: 1, 1
- Terpenoid backbone biosynthesis: 1, 1
- Citrate cycle (TCA cycle): 1, 1
- Inositol phosphate metabolism: 1, 1
- Inositol Metabolism: 1, 2
- Nicotinate and nicotinamide metabolism: 1, 1
- Purine metabolism: 1, 1
- Other: 1, 0
- Nitrite metabolism: 1, 1
- Photorespiration/Glyoxylate Degredation: 1, 1
- Phenylalanine metabolism: 1, 5
- CoA Biosynthesis: 1, 1
- Vitamin B6 metabolism: 1, 1
- Pyridoxine Metabolism: 1, 1
- Raffinose Metabolism: 1, 1
- Carbon fixation: 1, 2
- Nucleotides: 1, 2
- PEP-dependent transporter: 1, 0
- Secondary transporters: 1, 0
- Alanine, aspartate and glutamate metabolism: 1, 1
- Oxidoreduction of electron transfer metabolites: 1, 1
- SUC transport: 1, 0
- Cofactor and Prosthetic Group Metabolism: 1, 4
- Tryptophan metabolism: 1, 2
- UREA CYCLE: 1, 3
- Nucleotides and nucleic acids: 1, 1

Biomass reaction Biomass reaction: 0.000215957 10-Formyltetrahydrofolate + 0.497466 L-Alanine + 0.000215957 S-Adenosyl-L-methionine + 0.286451 L-Arginine + 0.233442 L-Asparagine + 0.233442 L-Aspartate + 52.4155 ATP + 0.00504062 Calcium + 0.00504062 Chloride + 0.000557809 Coenzyme A + 9.68419e-05 Co2+ + 0.129292 CTP + 0.000686609 Cu2+ + 0.0886878 L-Cysteine + 0.0253397 DATP + 0.0261638 DCTP + 0.0261638 DGTP + 0.0253397 DTTP + 0.000215957 Flavin adenine dinucleotide oxidized + 0.00650293 Fe2+ + 0.00756142 Fe3+ + 0.254849 L-Glutamine + 0.254849 L-Glutamate + 0.59329 Glycine + 0.208303 GTP + 47.0666 H2O + 0.0917461 L-Histidine + 0.281354 L-Isoleucine + 0.189029 Potassium + 0.436303 L-Leucine + 0.332324 L-Lysine + 0.148832 L-Methionine + 0.00840103 Magnesium + 0.000215957 5,10-Methylenetetrahydrofolate + 0.000669178 Mn2+ + 9.68419e-05 Menaquinol 8 + 0.00177318 Nicotinamide adenine dinucleotide + 0.000432883 Nicotinamide adenine dinucleotide phosphate + 0.179414 L-Phenylalanine + 0.214074 L-Proline + 0.000215957 Pyridoxal 5'-phosphate + 0.000215957 Riboflavin + 0.208977 L-Serine + 0.004201 Sulfate + 0.000215957 5,6,7,8-Tetrahydrofolate + 0.000215957 Thiamine diphosphate + 0.245675 L-Threonine + 0.0550478 L-Tryptophan + 0.133541 L-Tyrosine + 0.0968419 Undecaprenyl-diphospho-N-acetylmuramoyl-(N-acetylglucosamine)-L-ala-D-glu-meso-2,6-diaminopimeloyl-D-ala-D-ala + 0.139553 UTP + 0.409798 L-Valine + 0.000330231 Zinc => 52.2462 ADP + 52.2462 H+ + 52.242 Phosphate + 0.749462 Diphosphate